Butanoate metabolism - Pragia fontium
KEGG pathway pfq00650
Organism: Pragia fontium (Prokaryotes > Bacteria > Enterobacteria > Pragia)
Derived from the reference map by orthology, which does not show that the pathway is active here.
Class: Metabolism > Carbohydrate metabolism

## Reactions
  Acetyl-CoA <=> Acetoacetyl-CoA. 2 Acetyl-CoA <=> CoA + Acetoacetyl-CoA (R00238, EC 2.3.1.9). Catalysed by acetyl-CoA C-acetyltransferase: QQ39_16030, QQ39_16145, QQ39_01770.
  Succinate semialdehyde => Succinate. Succinate semialdehyde + NAD+ + H2O <=> Succinate + NADH + H+ (R00713, EC 1.2.1.16). Catalysed by succinate-semialdehyde dehydrogenase / glutarate-semialdehyde dehydrogenase: QQ39_07610, gabD (QQ39_00545), gabD (QQ39_14480).
  Succinate semialdehyde => Succinate. Succinate semialdehyde + NADP+ + H2O <=> Succinate + NADPH + H+ (R00714, EC 1.2.1.16, 1.2.1.79). Catalysed by succinate-semialdehyde dehydrogenase / glutarate-semialdehyde dehydrogenase: QQ39_07610, gabD.
  Acetoacetyl-CoA <=> Acetoacetate. Acetoacetyl-CoA + Acetate <=> Acetoacetate + Acetyl-CoA (R01359, EC 2.8.3.8). Catalysed by acetate CoA/acetoacetate CoA-transferase alpha subunit: QQ39_16015, QQ39_16140; acetate CoA/acetoacetate CoA-transferase beta subunit: QQ39_16020, QQ39_16135.
  Succinate <=> Fumarate. Quinone + Succinate <=> Hydroquinone + Fumarate (R02164, EC 1.3.5.1). Catalysed by succinate dehydrogenase flavoprotein subunit: QQ39_01995, QQ39_16080; succinate dehydrogenase iron-sulfur subunit: QQ39_16085, QQ39_01990; succinate dehydrogenase subunit C: QQ39_16090, QQ39_01985; succinate dehydrogenase subunit D: QQ39_16095, QQ39_01980.
  (R)-Malate <=> Pyruvate. (R)-Malate + NAD+ <=> Pyruvate + CO2 + NADH + H+ (R00215, EC 1.1.1.83). Catalysed by tartrate dehydrogenase/decarboxylase / D-malate dehydrogenase: QQ39_00550.
  Pyruvate => Acetyl-CoA. Acetyl-CoA + Formate <=> CoA + Pyruvate (R00212, EC 2.3.1.54). Catalysed by formate C-acetyltransferase: QQ39_11455.
  Pyruvate => (S)-2-Acetolactate. (S)-2-Acetolactate + CO2 <=> 2 Pyruvate (R00226, EC 2.2.1.6). Catalysed by acetolactate synthase I/II/III large subunit: QQ39_09850, QQ39_04420, QQ39_00810, QQ39_17810; acetolactate synthase I/III small subunit: QQ39_09855, ilvH (QQ39_04425); acetolactate synthase II small subunit: ilvM (QQ39_17805).
  Pyruvate => Acetyl-CoA. 2 Reduced ferredoxin + Acetyl-CoA + CO2 + 2 H+ <=> 2 Oxidized ferredoxin + Pyruvate + CoA (R01196, EC 1.2.7.1). Catalysed by pyruvate-ferredoxin/flavodoxin oxidoreductase: QQ39_08560.
  Butanal => Butanoyl-CoA. Butanal + CoA + NAD+ <=> Butanoyl-CoA + NADH + H+ (R01172, EC 1.2.1.10). Catalysed by acetaldehyde dehydrogenase / alcohol dehydrogenase: QQ39_11160.
  Butanoyl-CoA <=> Butanoic acid. Butanoyl-CoA + Acetate <=> Butanoic acid + Acetyl-CoA (R01179, EC 2.8.3.8). Catalysed by acetate CoA/acetoacetate CoA-transferase alpha subunit: QQ39_16015, QQ39_16140; acetate CoA/acetoacetate CoA-transferase beta subunit: QQ39_16020, QQ39_16135.
